Organism: Penicillium solitum. Proteins placed by automatic annotation (unreviewed entries).

Sub-pathway: NAD(+) from nicotinamide D-ribonucleotide
Step 1 of 1: nicotinamide-nucleotide adenylyltransferase (EC 2.7.7.1). Genes: PENSOL_c022G04850 (A0A1V6R0K9)
  beta-nicotinamide D-ribonucleotide + ATP + H(+) = diphosphate + NAD(+) [RHEA:21360]

Sub-pathway: nicotinate D-ribonucleotide from nicotinate
Step 1 of 1: nicotinate phosphoribosyltransferase (EC 6.3.4.21). Genes: PENSOL_c047G10155 (A0A1V6QSD7)
  5-phospho-alpha-D-ribose 1-diphosphate + nicotinate + ATP + H2O = nicotinate beta-D-ribonucleotide + ADP + phosphate + diphosphate [RHEA:36163]

Sub-pathway: quinolinate from L-kynurenine
Step 1 of 3: kynurenine 3-monooxygenase (EC 1.14.13.9). Genes: BNA4 (PENSOL_c078G09447, A0A1V6QEH8)
  L-kynurenine + NADPH + O2 + H(+) = 3-hydroxy-L-kynurenine + NADP(+) + H2O [RHEA:20545]
Step 2 of 3: kynureninase (EC 3.7.1.3). Genes: BNA5 (PENSOL_c110G10312, A0A1V6Q7P8), BNA5 (PENSOL_c008G04926, A0A1V6RBI4)
  L-kynurenine + H2O = anthranilate + L-alanine + H(+) [RHEA:16813]
  3-hydroxy-L-kynurenine + H2O = 3-hydroxyanthranilate + L-alanine + H(+) [RHEA:25143]
Step 3 of 3: 3-hydroxyanthranilate 3,4-dioxygenase (EC 1.13.11.6). Genes: BNA1 (PENSOL_c053G03395, A0A1V6QQH1)
  3-hydroxyanthranilate + O2 = (2Z,4Z)-2-amino-3-carboxymuconate 6-semialdehyde [RHEA:17953]

Sub-pathway: nicotinate D-ribonucleotide from quinolinate
Step 1 of 1: nicotinate-nucleotide diphosphorylase (carboxylating) (EC 2.4.2.19). Genes: PENSOL_c051G10993 (A0A1V6QQR9)
  nicotinate beta-D-ribonucleotide + CO2 + diphosphate = quinolinate + 5-phospho-alpha-D-ribose 1-diphosphate + 2 H(+) [RHEA:12733]

Sub-pathway: deamido-NAD(+) from nicotinate D-ribonucleotide
Step 1 of 1: nicotinate-nucleotide adenylyltransferase (EC 2.7.7.18); nicotinamide-nucleotide adenylyltransferase (EC 2.7.7.1). Genes: PENSOL_c095G08732 (A0A1V6Q9Q3)
  nicotinate beta-D-ribonucleotide + ATP + H(+) = deamido-NAD(+) + diphosphate [RHEA:22860]
  beta-nicotinamide D-ribonucleotide + ATP + H(+) = diphosphate + NAD(+) [RHEA:21360]

Sub-pathway: NAD(+) from deamido-NAD(+) (L-Gln route)
Step 1 of 1: NAD(+) synthase (glutamine-hydrolyzing) (EC 6.3.5.1). Genes: PENSOL_c039G09217 (A0A1V6QTX4)
  deamido-NAD(+) + L-glutamine + ATP + H2O = L-glutamate + AMP + diphosphate + NAD(+) + H(+) [RHEA:24384]

Pathway: NAD(+) biosynthesis (cofactor biosynthesis) in Penicillium solitum.
